A KEGG organism pathway
Organism: Homalodisca vitripennis (glassy-winged sharpshooter) (Eukaryotes > Animals > Insects > other Insecta)
Projected from a reference pathway through KEGG orthologs, so not all of it need apply to this organism.

## Reactions
Phenylpyruvate <=> L-Phenylalanine. L-Phenylalanine + 2-Oxoglutarate <=> Phenylpyruvate + L-Glutamate (R00694, EC 2.6.1.1, 2.6.1.5). Catalysed by tyrosine aminotransferase: 124365025; aspartate aminotransferase, cytoplasmic: Got1 (124359214); aspartate aminotransferase, mitochondrial: Got2 (124364611).
Phenylpyruvate => 2-Hydroxyphenylacetate. Phenylpyruvate + Oxygen <=> 2-Hydroxyphenylacetate + CO2 (R01372, EC 1.13.11.27). Catalysed by 4-hydroxyphenylpyruvate dioxygenase: 124367403.
Phenylacetaldehyde <=> Phenylacetic acid. Phenylacetaldehyde + NAD+ + H2O <=> Phenylacetic acid + NADH + H+ (R02536, EC 1.2.1.5). Catalysed by aldehyde dehydrogenase (NAD(P)+): Aldh-III (124354901).
Phenylacetaldehyde <=> Phenylacetic acid. Phenylacetaldehyde + NADP+ + H2O <=> Phenylacetic acid + NADPH + H+ (R02537, EC 1.2.1.5). Catalysed by aldehyde dehydrogenase (NAD(P)+): Aldh-III.
L-Phenylalanine => Phenethylamine. L-Phenylalanine <=> Phenethylamine + CO2 (R00699, EC 4.1.1.28). Catalysed by aromatic-L-amino-acid/L-tryptophan decarboxylase: 124365341, 124372680.
L-Phenylalanine => L-Tyrosine. Tetrahydrobiopterin + L-Phenylalanine + Oxygen <=> Dihydrobiopterin + L-Tyrosine + H2O (R01795, EC 1.14.16.1). Catalysed by phenylalanine-4-hydroxylase: 124362717.

This pathway is Phenylalanine metabolism - Homalodisca vitripennis (glassy-winged sharpshooter).
KEGG pathway hvi00360
Class: Metabolism > Amino acid metabolism
